Organism: Paramesorhizobium leguminum. Proteins placed by automatic annotation (unreviewed entries).

Other members. Genes: C7477_12537 (A0A318T7F9)

Pathway: prephenate biosynthesis (metabolic intermediate biosynthesis) in Paramesorhizobium leguminum.
